A KEGG organism pathway
Organism: Eleftheria terrae (Prokaryotes > Bacteria > Betaproteobacteria > Eleftheria)
Genes are placed on KEGG's reference pathway by orthology. The organism may not use every step.

[Interactions and regulation (reference wiring, genes placed by orthology)]
  ptsP activates N7L95_18985 [ptsH] by phosphorylation.
  N7L95_18985 [ptsH] activates N7L95_18990 [manXa] by phosphorylation.
  N7L95_18990 [manXa] is linked to D-Mannose 6-phosphate (relation type not given).
  D-Mannose is linked to N7L95_18990 [manXa] (relation type not given).
  Nitrogen is linked to N7L95_14190 [ptsN] (relation type not given).

[Genes]
  ptsP (N7L95_11120): phosphoenolpyruvate--protein phosphotransferase [K08483; EC 2.7.3.9]
  N7L95_18985: HPr family phosphocarrier protein [K02784]
  N7L95_18990: PTS fructose transporter subunit IIA [K02793; EC 2.7.1.191]
  N7L95_14190: PTS sugar transporter subunit IIA [K02806; EC 2.7.1.-]

The pathway described above: Phosphotransferase system (PTS) - Eleftheria terrae
KEGG pathway etb02060
Class: Environmental Information Processing > Membrane transport
